Organism: Cellulomonas fimi. Proteins placed by automatic annotation (unreviewed entries).

Sub-pathway: 5-aminolevulinate from L-glutamyl-tRNA(Glu)
Step 1 of 2: glutamyl-tRNA reductase (EC 1.2.1.70). Genes: hemA (HIR71_07175, A0A7Y0LXE1)
  (S)-4-amino-5-oxopentanoate + tRNA(Glu) + NADP(+) = L-glutamyl-tRNA(Glu) + NADPH + H(+) [RHEA:12344]
Step 2 of 2: glutamate-1-semialdehyde 2,1-aminomutase (EC 5.4.3.8). Genes: hemL (HIR71_07145, A0A7Y0LXX0)
  (S)-4-amino-5-oxopentanoate = 5-aminolevulinate [RHEA:14265]

Sub-pathway: coproporphyrinogen-III from 5-aminolevulinate
Step 1 of 4: porphobilinogen synthase (EC 4.2.1.24). Genes: hemB (HIR71_07150, A0A7Y0LY17)
  2 5-aminolevulinate = porphobilinogen + 2 H2O + H(+) [RHEA:24064]
Step 4 of 4: uroporphyrinogen decarboxylase (EC 4.1.1.37). Genes: hemE (HIR71_07170, A0A7Y0LXS0)
  uroporphyrinogen III + 4 H(+) = coproporphyrinogen III + 4 CO2 [RHEA:19865]

Pathway: protoporphyrin-IX biosynthesis (porphyrin-containing compound metabolism) in Cellulomonas fimi.
